Protein sumoylation in Colletotrichum simmondsii

Class: Protein modification. Proteins placed by automatic annotation (unreviewed entries).

Other members. Genes: CSIM01_10865 (A0A135RN03), CSIM01_10407 (A0A135SJC2), CSIM01_04489 (A0A135SQ00)
